Organism: Cajanus Cajan
Source: PigeonpeaCyc enzyme list, placed on PMN pathways by enzyme name (computationally predicted pathway/genome database)

Steps:
1. a very-long-chain 2,3,4-saturated fatty acyl CoA + malonyl-CoA => a very-long-chain 3-oxoacyl-CoA + CO2 + coenzyme A (EC 2.3.1.199)
   enzyme: very-long-chain 3-ketoacyl-CoA synthase, encoded by CAJAN_20354.1, CAJAN_28348.1, CAJAN_31870.1, CAJAN_45184.1, CAJAN_08251.1, CAJAN_08514.1, CAJAN_08524.1, CAJAN_26218.1, CAJAN_46979.1, CAJAN_09259.1, CAJAN_11999.1, CAJAN_10772.1, CAJAN_12628.1, CAJAN_10948.1, CAJAN_44314.1, CAJAN_33092.1, CAJAN_13584.1, CAJAN_06446.1, CAJAN_06955.1, CAJAN_07117.1, CAJAN_28115.1, CAJAN_07679.1, CAJAN_07917.1, CAJAN_28231.1, CAJAN_23434.1, CAJAN_27275.1, CAJAN_16493.1, CAJAN_16967.1, CAJAN_17214.1, CAJAN_17216.1, CAJAN_17228.1, CAJAN_29808.1, CAJAN_21427.1
2. a very-long-chain 3-oxoacyl-CoA + NADPH + H+ => a very-long-chain (3R)-3-hydroxyacyl-CoA + NADP+ (EC 1.1.1.330)
   enzyme: very-long-chain 3-oxoacyl-CoA reductase, encoded by CAJAN_19364.1, CAJAN_19365.1, CAJAN_09198.1, CAJAN_09739.1, CAJAN_11317.1, CAJAN_11321.1, CAJAN_11322.1, CAJAN_11326.1, CAJAN_11551.1, CAJAN_34195.1, CAJAN_06579.1, CAJAN_14796.1, CAJAN_14798.1, CAJAN_07267.1, CAJAN_23256.1, CAJAN_00084.1
3. a very-long-chain (3R)-3-hydroxyacyl-CoA => a very-long-chain (2E)-2-enoyl-CoA + H2O (EC 4.2.1.134)
   enzyme: very-long-chain 3-hydroxyacyl-CoA dehydratase, encoded by CAJAN_12252.1, CAJAN_32863.1, CAJAN_21151.1
4. a very-long-chain (2E)-2-enoyl-CoA + NADPH + H+ => a very-long-chain 2,3,4-saturated fatty acyl CoA + NADP+ (EC 1.3.1.93)
   enzyme: very-long-chain enoyl-CoA reductase, encoded by CAJAN_05644.1

Genes (53): CAJAN_20354.1, CAJAN_28348.1, CAJAN_31870.1, CAJAN_45184.1, CAJAN_08251.1, CAJAN_08514.1, CAJAN_08524.1, CAJAN_26218.1, CAJAN_46979.1, CAJAN_09259.1, CAJAN_11999.1, CAJAN_10772.1, CAJAN_12628.1, CAJAN_10948.1, CAJAN_44314.1, CAJAN_33092.1, CAJAN_13584.1, CAJAN_06446.1, CAJAN_06955.1, CAJAN_07117.1, CAJAN_28115.1, CAJAN_07679.1, CAJAN_07917.1, CAJAN_28231.1, CAJAN_23434.1, CAJAN_27275.1, CAJAN_16493.1, CAJAN_16967.1, CAJAN_17214.1, CAJAN_17216.1, CAJAN_17228.1, CAJAN_29808.1, CAJAN_21427.1, CAJAN_19364.1, CAJAN_19365.1, CAJAN_09198.1, CAJAN_09739.1, CAJAN_11317.1, CAJAN_11321.1, CAJAN_11322.1, CAJAN_11326.1, CAJAN_11551.1, CAJAN_34195.1, CAJAN_06579.1, CAJAN_14796.1, CAJAN_14798.1, CAJAN_07267.1, CAJAN_23256.1, CAJAN_00084.1, CAJAN_12252.1, CAJAN_32863.1, CAJAN_21151.1, CAJAN_05644.1

Pathway name: very long chain fatty acid biosynthesis I

Identifier: PWY-5080
Synonyms: VLCFAs biosynthesis I; VLCFAs biosynthesis
Pathway class: Fatty Acid Biosynthesis
Evidence in the reference record: computational

Summary (from the reference record of this pathway):
A significant amount of the fatty acids synthesized in animals by the cytosolic enzyme complex fatty acid synthase (FAS) or taken up by the diet are further elongated into very long chain fatty acids (VLCFAs), which are at least 22 carbons in length. VLCFAs are also important in plants, where they are the main constituents of hydrophobic polymers (such as cuticular waxes, seed oils and membrane sphigolipids) that prevent dessication at the leaf surface and provide stability to pollen grains [PMID 15277688]. VLCFAs are synthesized in the endoplasmic reticulum by sequential addition of C2 moieties from malonyl-CoA to preformed C18 acyl groups derived from the de novo fatty acid biosynthesis pathway. Each elongation cycle is composed of 4 reactions, similar to that of de novo fatty acid biosynthesis, condensation of a long-chain acyl-CoA and malonyl-CoA to form a 3-oxoacyl-CoA, reduction to a 3-hydroxyacyl-CoA, dehydration to a trans-2,3-dehydroacyl-CoA, and a final reduction to yield a chain-elongated fatty acyl-CoA [PMID 16564093]. Unlike in de novo fatty acid biosynthesis, malonyl-CoA rather than a malonyl-[acp] is used in the condensing reaction. The elongation cycle is catalyzed by a membrane-bound enzyme complex, the elongase [PMID 10907783], which is composed of four enzymes, 3-ketoacyl-CoA synthase or condensing enzyme [PMID 11341960], 3-ketoacyl-CoA reductase, 3-hydroxyacyl-CoA dehydratase and enoyl-CoA reductase [PMID 15829606]. Substrate and tissue specificity of VLCFAs elongation is determined by the condensing enzyme, which catalyzes the rate-limiting reaction. Both saturated and unsaturated fatty acids are elongated via this pathway. Both NADPH and NADH were shown used as the effective reducing power in the two reduction steps, however in many reported cases NADPH is the 'preferred' reductant (reviewed in [PMID 8190743] and [PMID 16564093]).
